Glutathione biosynthesis in Tenderia electrophaga (SeqCode)

Class: Sulfur metabolism. Proteins placed by automatic annotation (unreviewed entries).

Sub-pathway: glutathione from L-cysteine and L-glutamate
Step 2 of 2: glutathione synthase (EC 6.3.2.3). Genes: gshB (Tel_01435, A0A0S2T9U7)
  gamma-L-glutamyl-L-cysteine + glycine + ATP = glutathione + ADP + phosphate + H(+) [RHEA:13557]
